Hexose metabolism in Vanilla planifolia

Class: Carbohydrate metabolism. Proteins placed by automatic annotation (unreviewed entries).

Member: aldose 1-epimerase (EC 5.1.3.3). Genes: HPP92_016460 (A0A835QAY2), HPP92_010104 (A0A835V142)
  alpha-D-glucose = beta-D-glucose [RHEA:10264]
Member: hexokinase (EC 2.7.1.1). Genes: HPP92_006710 (A0A835V571)
  D-fructose + ATP = D-fructose 6-phosphate + ADP + H(+) [RHEA:16125]
Member: hexokinase (EC 2.7.1.1); glucokinase (EC 2.7.1.2). Genes: HPP92_025002 (A0A835PGQ4), HPP92_011488 (A0A835R5M4), HPP92_006709 (A0A835V7Z3)
  D-glucose + ATP = D-glucose 6-phosphate + ADP + H(+) [RHEA:17825]
  a D-hexose + ATP = a D-hexose 6-phosphate + ADP + H(+) [RHEA:22740]
  D-fructose + ATP = D-fructose 6-phosphate + ADP + H(+) [RHEA:16125]
Member: hexokinase (EC 2.7.1.1). Genes: HPP92_005184 (A0A835VCY7), HPP92_006369 (A0A835VE20)
  a D-hexose + ATP = a D-hexose 6-phosphate + ADP + H(+) [RHEA:22740]
  D-fructose + ATP = D-fructose 6-phosphate + ADP + H(+) [RHEA:16125]
